Lelliottia_amnigena_S32_bc32__testmultiplegenomes_RAST_fbamodel_SEED_model (TheMEMOLab/SalmonMicrobialGenomeAtlas_SMGA): One carbon pool by folate
Organism: Lelliottia amnigena
8 reactions and 8 genes.
The model file names no subsystems; reactions are grouped by the subsystem or pathway that their identifiers have in BiGG, VMH, KEGG or MetaCyc, so a group may be only a fragment of its pathway.

reaction | equation | compartment | EC | gene rule | PMID
5-methyltetrahydrofolate:NADP+ oxidoreductase | NADP + 5-Methyltetrahydrofolate <-> NADPH + H+ + 5-10-Methylenetetrahydrofolate | cytosol_0 | 1.5.1.20 | Lelliottia_amnigena_S32_bc32__testmultiplegenomes.RAST.CDS.2791 | -
5,10-methylenetetrahydrofolate:NADP+ oxidoreductase | NADP + 5-10-Methylenetetrahydrofolate <-> NADPH + 5-10-Methenyltetrahydrofolate | cytosol_0 | 1.5.1.5 | Lelliottia_amnigena_S32_bc32__testmultiplegenomes.RAST.CDS.1371 | -
5,10-Methenyltetrahydrofolate 5-hydrolase(decyclizing) | H2O + 5-10-Methenyltetrahydrofolate <-> H+ + 10-Formyltetrahydrofolate | cytosol_0 | 3.5.4.9 | Lelliottia_amnigena_S32_bc32__testmultiplegenomes.RAST.CDS.1371 | -
rxn03005 | 2 H+ + Tetrahydrofolate + N-Formyl-GAR <-> H2O + 5-10-Methenyltetrahydrofolate + GAR | cytosol_0 | 2.1.2.2 | Lelliottia_amnigena_S32_bc32__testmultiplegenomes.RAST.CDS.4309 | -
S Aminomethyldihydrolipoylprotein 6S tetrahydrofolate aminomethyltransferase ammonia forming | H2O + 5-10-Methenyltetrahydrofolate <-> H+ + 5-Formyltetrahydrofolate | cytosol_0 | 2.1.2.10 | Lelliottia_amnigena_S32_bc32__testmultiplegenomes.RAST.CDS.4251 | -
5-Formyltetrahydrofolate cyclo-ligase (ADP-forming) | ATP + 5-Formyltetrahydrofolate -> ADP + Phosphate + 5-10-Methenyltetrahydrofolate | cytosol_0 | 6.3.3.2 | Lelliottia_amnigena_S32_bc32__testmultiplegenomes.RAST.CDS.3746 or Lelliottia_amnigena_S32_bc32__testmultiplegenomes.RAST.CDS.3747 | -
5,6,7,8-Tetrahydrofolate:NADP+ oxidoreductase | NADP + Tetrahydrofolate <-> NADPH + H+ + Dihydrofolate | cytosol_0 | 1.5.1.3 | Lelliottia_amnigena_S32_bc32__testmultiplegenomes.RAST.CDS.256 or Lelliottia_amnigena_S32_bc32__testmultiplegenomes.RAST.CDS.1817 | -
Dihydrofolate:NADP+ oxidoreductase | NADP + Dihydrofolate <-> NADPH + H+ + Folate | cytosol_0 | 1.5.1.3 | Lelliottia_amnigena_S32_bc32__testmultiplegenomes.RAST.CDS.256 or Lelliottia_amnigena_S32_bc32__testmultiplegenomes.RAST.CDS.1817 | -